Oxidative phosphorylation in Merops nubicus

Class: Energy metabolism. Proteins placed by automatic annotation (unreviewed entries).

Other members. Genes: N331_05454 (A0A091R3Q6)
